TCA cycle in Candidatus Dadabacteria bacterium

Genome GCA_014075295.1 (Other_Bacteria); 11 of 16 orthologous groups present.

- GltA, Citrate synthase (COG0372; EC 2.3.3.16): GKS04_05000 (QMU56486.1, 430 aa)
  oxaloacetate + acetyl-CoA + H2O = citrate + CoA + H(+)
- AcnA, Aconitase A (COG1048; EC 4.2.1.3): GKS04_03540 (QMU56237.1, 890 aa)
  citrate = D-threo-isocitrate
- Icd, Isocitrate dehydrogenase (COG0538; EC 1.1.1.42): GKS04_03530 (QMU56235.1, 458 aa)
  D-threo-isocitrate + NADP(+) = 2-oxoglutarate + CO2 + NADPH
- LeuB, Isocitrate dehydrogenase (COG0473; EC 1.1.1.42): GKS04_02155 (QMU55985.1, 359 aa)
  D-threo-isocitrate + NADP(+) = 2-oxoglutarate + CO2 + NADPH
- SucA, 2-oxoglutarate dehydrogenase complex, dehydrogenase (E1) component (COG0567; EC 1.2.4.2): GKS04_05545 (QMU56581.1, 957 aa)
  N(6)-[(R)-lipoyl]-L-lysyl-[protein] + 2-oxoglutarate + H(+) = N(6)-[(R)-S(8)-succinyldihydrolipoyl]-L-lysyl-[protein] + CO2
- SucD, Succinyl-CoA synthetase, alpha subunit (COG0074; EC 6.2.1.5): GKS04_02635 (QMU56072.1, 291 aa)
  succinate + ATP + CoA = succinyl-CoA + ADP + phosphate
- SucC, Succinyl-CoA synthetase, beta subunit (COG0045; EC 6.2.1.5): GKS04_03505 (QMU56231.1, 387 aa)
  succinate + ATP + CoA = succinyl-CoA + ADP + phosphate
- SdhA, Succinate dehydrogenase, flavoprotein subunit (COG1053; EC 1.3.5.1): GKS04_03515 (QMU56232.1, 636 aa)
  a quinone + succinate = fumarate + a quinol
- SdhB/FrdB, Succinate dehydrogenase, Fe-S protein subunit (COG0479; EC 1.3.5.1): GKS04_03510 (QMU56689.1, 246 aa)
  a quinone + succinate = fumarate + a quinol
- FumC, Fumarase hydratase, class II (COG0114; EC 4.2.1.2): GKS04_02990 (QMU56138.1, 469 aa)
  (S)-malate = fumarate + H2O
- Mdh, Malate dehydrogenase (COG0039; EC 1.1.1.37): GKS04_03525 (QMU56234.1, 312 aa)
  (S)-malate + NAD(+) = oxaloacetate + NADH + H(+)
Not found in this genome: AcnB (COG1049), IcdM (COG2838), TtdA (COG1951), FumA (COG1838), AllD (COG2055)
